Organism: Candidatus Contendobacter odensis Run_B_J11. Proteins placed by automatic annotation (unreviewed entries).

Member: phosphoenolpyruvate carboxykinase (GTP) (EC 4.1.1.32). Genes: pckG (BN874_1510011, A0A7U7J1V5)
  oxaloacetate + GTP = phosphoenolpyruvate + GDP + CO2 [RHEA:10388]
Member: glucose-6-phosphate isomerase (EC 5.3.1.9). Genes: pgi (BN874_1400055, A0A7U7G8R9)
  alpha-D-glucose 6-phosphate = beta-D-fructose 6-phosphate [RHEA:11816]
Member: triose-phosphate isomerase (EC 5.3.1.1). Genes: tpiA (BN874_1230009, A0A7U7G8F2)
  D-glyceraldehyde 3-phosphate = dihydroxyacetone phosphate [RHEA:18585]

Pathway: gluconeogenesis (carbohydrate biosynthesis) in Candidatus Contendobacter odensis Run_B_J11.
